Target: Aif1
Organism: Mus musculus (translated from human by orthology)
Identifier: O70200
Protein name: Allograft inflammatory factor 1

Regulation collected from pathway and interaction resources:
1. Signalling regulators without a cited paper, each inhibits Aif1: Ifna1, Ifna11, Ifna12, Ifna13, Ifna14, Ifna15, Ifna16, Ifna2, Ifna4, Ifna5, Ifna6, Ifna7, Ifna9, Ifnab, Il10 [Wang]
2. Signalling regulators without a cited paper, each activates Aif1: Tp73 [Wang]